EMBL GEMs Streptomonospora alba YIM 90003: Redox Metabolism
Organism: Streptomonospora alba YIM 90003
3 reactions and 4 genes.
The model file names no subsystems; reactions are grouped by the subsystem or pathway that their identifiers have in BiGG, VMH, KEGG or MetaCyc, so a group may be only a fragment of its pathway.

reaction | equation | compartment | EC | gene rule | PMID
ALDD1: Aldehyde dehydrogenase  formaldehyde  NAD | Formaldehyde + H2O + NAD+ → Formate + 2 H+ + NADH | cytosol | 1.2.1.46 | WP_040270725.1 or WP_040270883.1 or WP_040274552.1 | -
BMNMSHS | Mycothiol (reduced) + Bimane → 2 H+ + Bimane conjugated mycothiol (mtb) | cytosol | - | - | -
CIGAMS: Cys-1D-myo-inositol 2-deoxy-D-glucopyranoside synthase | ATP + L-Cysteine + 1D-myo-inositol 2-deoxy-D-glucopyranoside → AMP + 2 H+ + Diphosphate + Cys-1D-myo-inositol 2-deoxy-D-glucopyranoside | cytosol | - | WP_040276391.1 | -

Genes: WP_040270725.1, WP_040270883.1, WP_040274552.1, WP_040276391.1